EMBL GEMs Coprobacter secundus 177: Inorganic Ion Transport and Metabolism
Organism: Coprobacter secundus 177
19 reactions and 14 genes.
The model file names no subsystems; reactions are grouped by the subsystem or pathway that their identifiers have in BiGG, VMH, KEGG or MetaCyc, so a group may be only a fragment of its pathway.

1. Chloride transport out via proton antiport (2:1) (periplasm)
   H+ [cytosol] + 2 Chloride [periplasm] -> 2 Chloride [cytosol] + H+ [periplasm]
   Genes: WP_021931203.1 or WP_044228915.1

2. Cobalt (Co+2) transport out via proton antiport (periplasm)
   Co2+ [cytosol] + H+ [periplasm] -> H+ [cytosol] + Co2+ [periplasm]
   Genes: WP_044224759.1 or WP_044230746.1

3. Copper transport in via permease (no H+)
   Cu2+ [periplasm] -> Cu2+ [cytosol]

4. Fe-enterobactin transport via ABC system (periplasm), EC 3.6.3.34
   ATP [cytosol] + H2O [cytosol] + Fe-enterobactin [periplasm] -> ADP [cytosol] + Fe-enterobactin [cytosol] + H+ [cytosol] + Phosphate [cytosol]

5. Fe-enterobactin reduction (Fe(III)-unloading)
   2 Fe-enterobactin + Reduced FMN -> 2 Enterochelin + 2 Fe2+ + FMN + 2 H+  (cytosol)

6. Iron (Fe+2) transport out via proton antiport (periplasm)
   Fe2+ [cytosol] + H+ [periplasm] -> H+ [cytosol] + Fe2+ [periplasm]
   Genes: WP_044230746.1

7. Iron (II) transport via ABC system (periplasm)
   ATP [cytosol] + H2O [cytosol] + Fe2+ [periplasm] -> ADP [cytosol] + Fe2+ [cytosol] + H+ [cytosol] + Phosphate [cytosol]
   Genes: WP_044230652.1 or WP_044231045.1

8. Enterochelin transport (secretion periplasm)
   Enterochelin [periplasm] + H+ [periplasm] -> H+ [cytosol] + Enterochelin [extracellular space]
   Genes: WP_052431588.1

9. Potassium transport in via proton symport (periplasm)
   H+ [periplasm] + Potassium [periplasm] -> H+ [cytosol] + Potassium [cytosol]
   Genes: WP_044230552.1

10. Magnesium (Mg+2) ABC transporter (ubtake, periplasm), EC 3.6.3.2
   ATP [cytosol] + H2O [cytosol] + Magnesium [periplasm] -> ADP [cytosol] + H+ [cytosol] + Magnesium [cytosol] + Phosphate [cytosol]
   Genes: WP_021929935.1 or WP_044224373.1

11. Manganese (Mn+2) transport out via proton antiport (periplasm)
   Mn2+ [cytosol] + H+ [periplasm] -> H+ [cytosol] + Mn2+ [periplasm]
   Genes: WP_044224759.1 or WP_044230746.1

12. Sodium transport out via proton antiport (cytoplasm to periplasm)
   Sodium [cytosol] + H+ [periplasm] -> H+ [cytosol] + Sodium [periplasm]
   Genes: WP_044225386.1 or WP_044230399.1 or WP_044230567.1

13. Ammonia reversible transport (periplasm)
   Ammonium [periplasm] <-> Ammonium [cytosol]
   Genes: none (spontaneous)

14. Nickle (Ni+2) transport out via proton antiport (periplasm)
   Nickel [cytosol] + H+ [periplasm] -> H+ [cytosol] + Nickel [periplasm]
   Genes: WP_044224759.1 or WP_044230746.1

15. Sulfate transport in via proton symport (periplasm to cytoplasm)
   H+ [periplasm] + Sulfate [periplasm] -> H+ [cytosol] + Sulfate [cytosol]

16. Zinc (Zn+2) ABC transporter, efflux (periplasm), EC 3.6.3.5
   ATP [cytosol] + H2O [cytosol] + Zinc [cytosol] -> ADP [cytosol] + H+ [cytosol] + Phosphate [cytosol] + Zinc [periplasm]
   Genes: WP_087880338.1

17. Zinc (Zn+2) transport out via proton antiport (periplasm)
   Zinc [cytosol] + H+ [periplasm] -> H+ [cytosol] + Zinc [periplasm]
   Genes: WP_044224759.1 or WP_044230746.1

18. Cadmium (Cd+2) transport out via proton antiport (periplasm)
   Cadmium [cytosol] + H+ [periplasm] -> H+ [cytosol] + Cadmium [periplasm]
   Genes: WP_044224759.1 or WP_044230746.1

19. Cadmium (+2) transport in via permease (no H+)
   Cadmium [periplasm] -> Cadmium [cytosol]